1380685.3 (emmamglass/ProbioticsAndWomensHealth): Selenocompound metabolism
Organism: Kroppenstedtia pulmonis
9 reactions and 25 genes.
The model file names no subsystems; reactions are grouped by the subsystem or pathway that their identifiers have in BiGG, VMH, KEGG or MetaCyc, so a group may be only a fragment of its pathway.
Identifiers like kpul:GXN76_07335 are KEGG genes, often of other species, which seem to stand in for this genome's matching genes.

1. Hydrogen selenide:NADP+ oxidoreductase, EC 1.8.1.-, 1.8.1.9
   3 NADPH + Selenite + 4 H+ <=> 3 NADP + Selenide + 3 H2O  (cytosol)
   Genes: kpul:GXN76_07335 or hcv:FTV88_2844 or kpul:GXN76_04630 or bprs:CK3_07190 or mauu:NCTC10437_03774 or ccm:Ccan_01690

2. Selenide,Water Dikinase, EC 2.7.9.3
   H2O + ATP + Selenide <=> Phosphate + AMP + H+ + Selenophosphate  (cytosol)
   Genes: kpul:GXN76_10570

3. Selenocysteine synthase, EC 2.9.1.1
   Selenophosphate + L-Seryl-tRNA(Sec) <=> Phosphate + L-Selenocysteinyl-tRNA(Sec) + 2 H+  (cytosol)
   Genes: kpul:GXN76_10600 or kpul:GXN76_01400

4. methaneselenol:NADP+ oxidoreductase, EC 1.8.1.9
   Methylselenic acid + 2 NADPH + 3 H+ <=> Methaneselenol + 2 H2O + 2 NADP  (cytosol)
   Genes: kpul:GXN76_07335 or hcv:FTV88_2844 or kpul:GXN76_04630 or bprs:CK3_07190 or mauu:NCTC10437_03774 or ccm:Ccan_01690

5. Selenomethionine methanethiol-lyase (deaminating), EC 4.4.1.1, 4.4.1.11
   Selenomethionine + H2O <=> Methaneselenol + NH3 + 2-Oxobutyrate  (cytosol)
   Genes: pfl:PFL_3514

6. ATP:selenate adenylyltransferase, EC 2.7.7.4
   Selenate + ATP <=> PPi + Adenylylselenate  (cytosol)
   Genes: azl:AZL_009320 or kpul:GXN76_13035 or apai:APAC_2597 or mno:Mnod_1799 or pmob:HG718_01310 or brk:CWS35_01960 or kpul:GXN76_05260 or nde:NIDE0411 or azz:DEW08_13305

7. O-phosphorylhomoserine phosphate-lyase (adding selenocysteine), EC 2.5.1.48
   O-Phosphorylhomoserine + Selenocysteine <=> Selenocystathionine + Phosphate  (cytosol)
   Genes: kpul:GXN76_11215 or kpul:GXN76_11635

8. Selenocystathionine L-homocysteine-lyase (deaminating), EC 4.4.1.8
   H2O + Selenocystathionine <=> NH3 + Pyruvate + Selenohomocysteine  (cytosol)
   Genes: fpe:Ferpe_0257 or kpul:GXN76_11210

9. 5-methyltetrahydropteroyltri-L-glutamate:L-selenohomocysteine Se-methyltransferase, EC 2.1.1.13, 2.1.1.14
   5-Methyltetrahydropteroyltri-L-glutamate + Selenohomocysteine <=> Tetrahydropteroyltri-L-glutamate + Selenomethionine  (cytosol)
   Genes: kpul:GXN76_01850 or daa:AKL17_2636